Tricarboxylic acid cycle in Syntrophus aciditrophicus SB

Class: Carbohydrate metabolism. Proteins placed by automatic annotation (unreviewed entries).

Sub-pathway: isocitrate from oxaloacetate
Step 2 of 2: aconitate hydratase (EC 4.2.1.3). Genes: SYN_01409 (Q2LUL9)
  citrate = D-threo-isocitrate [RHEA:10336]

Sub-pathway: succinate from succinyl-CoA (ligase route)
Step 1 of 1: succinate--CoA ligase (ADP-forming) (EC 6.2.1.5); succinate--CoA ligase (GDP-forming) (EC 6.2.1.4). Genes: sucD (SYN_02502, Q2LW33), sucC (SYN_02501, Q2LW34)
  succinate + ATP + CoA = succinyl-CoA + ADP + phosphate [RHEA:17661]
  GTP + succinate + CoA = succinyl-CoA + GDP + phosphate [RHEA:22120]
